S-adenosyl-L-methionine biosynthesis in Muriicola jejuensis

Class: Amino-acid biosynthesis. Proteins placed by automatic annotation (unreviewed entries).

Sub-pathway: S-adenosyl-L-methionine from L-methionine
Step 1 of 1: methionine adenosyltransferase (EC 2.5.1.6). Genes: metK (GWK09_02625, A0A6P0UC00)
  L-methionine + ATP + H2O = S-adenosyl-L-methionine + phosphate + diphosphate [RHEA:21080]
